Pathway: Proteasome - Agelaius tricolor (tricolored blackbird)
KEGG pathway atrc03050
Organism: Agelaius tricolor (tricolored blackbird) (Eukaryotes > Animals > Birds > Passeriformes)
Derived from the reference map by orthology, which does not show that the pathway is active here.
Only part of this genome's gene assignments is listed here.
Class: Genetic Information Processing > Folding, sorting and degradation

The proteasome is a protein-destroying apparatus involved in many essential cellular functions, such as regulation of cell cycle, cell differentiation, signal transduction pathways, antigen processing for appropriate immune responses, stress signaling, inflammatory responses, and apoptosis. It is capable of degrading a variety of cellular proteins in a rapid and timely fashion and most substrate proteins are modified by ubiquitin before their degradation by the proteasome. The proteasome is a large protein complex consisting of a proteolytic core called the 20S particle and ancillary factors that regulate its activity in various ways. The most common form is the 26S proteasome containing one 20S core particle and two 19S regulatory particles that enable the proteasome to degrade ubiquitinated proteins by an ATP-dependent mechanism. Another form is the immunoproteasome containing two 11S regulatory particles, PA28 alpha and PA28 beta, which are induced by interferon gamma under the conditions of intensified immune response. Other regulatory particles include PA28 gamma and PA200. Although PA28 gamma also belongs to a family of activators of the 20S proteasome, it is localized within the nucleus and forms a homoheptamer. PA28 gamma has been implicated in the regulation of cell cycle progression and apoptosis. PA200 has been identified as a large nuclear protein that stimulates proteasomal hydrolysis of peptides.

Genes
* PSMA1 (139590356): 20S proteasome subunit alpha 6 [K02725; EC 3.4.25.1]
* PSMA2 (139591288): 20S proteasome subunit alpha 2 [K02726; EC 3.4.25.1]
* PSMA3 (139589664): 20S proteasome subunit alpha 7 [K02727; EC 3.4.25.1]
* PSMA4 (139596954): 20S proteasome subunit alpha 3 [K02728; EC 3.4.25.1]
* PSMA5 (139601344): 20S proteasome subunit alpha 5 [K02729; EC 3.4.25.1]
* PSMA6 (139589959): 20S proteasome subunit alpha 1 [K02730; EC 3.4.25.1]
* PSMA7 (139599566): 20S proteasome subunit alpha 4 [K02731; EC 3.4.25.1]
* PSMB1 (139592029): 20S proteasome subunit beta 6 [K02732; EC 3.4.25.1]
* PSMB2 (139602896): 20S proteasome subunit beta 4 [K02734; EC 3.4.25.1]
* PSMB3 (139601709): 20S proteasome subunit beta 3 [K02735; EC 3.4.25.1]
* PSMB4 (139585030): 20S proteasome subunit beta 7 [K02736; EC 3.4.25.1]
* PSMB5 (139586662): 20S proteasome subunit beta 5 [K02737; EC 3.4.25.1]
* PSMB6 (139586710): 20S proteasome subunit beta 1 [K02738; EC 3.4.25.1]
* PSMB7 (139603409): 20S proteasome subunit beta 2 [K02739; EC 3.4.25.1]
* PSMD2 (139595047): 26S proteasome regulatory subunit N1 [K03028]
* PSMD14 (139593741): 26S proteasome regulatory subunit N11 [K03030]
* PSMD8 (139585839): 26S proteasome regulatory subunit N12 [K03031]
* PSMD1 (139595005): 26S proteasome regulatory subunit N2 [K03032]
* PSMD3 (139601621): 26S proteasome regulatory subunit N3 [K03033]
* PSMD12 (139601868): 26S proteasome regulatory subunit N5 [K03035]
* PSMD11 (139601572): 26S proteasome regulatory subunit N6 [K03036]
* PSMD6 (139595787): 26S proteasome regulatory subunit N7 [K03037]
* PSMD7 (139596544): 26S proteasome regulatory subunit N8 [K03038]
* PSMD13 (139590486): 26S proteasome regulatory subunit N9 [K03039]
* PSMC2 (139588506): 26S proteasome regulatory subunit T1 [K03061]
* PSMC1 (139589845): 26S proteasome regulatory subunit T2 [K03062]
* PSMC4 (139586297): 26S proteasome regulatory subunit T3 [K03063]
* PSMC6 (139589624): 26S proteasome regulatory subunit T4 [K03064]
* PSMC3 (139590204): 26S proteasome regulatory subunit T5 [K03065]
* PSMC5 (139601735): 26S proteasome regulatory subunit T6 [K03066]
* IFNG (139588709): interferon gamma [K04687]
* ADRM1 (139599644): 26S proteasome regulatory subunit N13 [K06691]
* PSMD9 (139598551): 26S proteasome regulatory subunit N4 [K06693]
* PSME3 (139601818): proteasome activator subunit 3 (PA28 gamma) [K06698]
* PSME4 (139601804): proteasome activator subunit 4 [K06699]
* PSMF1 (139599446): proteasome inhibitor subunit 1 (PI31) [K06700]
* SEM1 (139590991): 26S proteasome complex subunit SEM1 [K10881]
* POMP (139593266): proteasome maturation protein [K11599]
